Organism: Niabella drilacis. Proteins placed by automatic annotation (unreviewed entries).

Member: UDP-3-O-(3-hydroxymyristoyl)glucosamine N-acyltransferase (EC 2.3.1.191). Genes: lpxD (SAMN04487894_106173, A0A1G6SBY6)
  a UDP-3-O-[(3R)-3-hydroxyacyl]-alpha-D-glucosamine + a (3R)-hydroxyacyl-[ACP] = a UDP-2-N,3-O-bis[(3R)-3-hydroxyacyl]-alpha-D-glucosamine + holo-[ACP] + H(+) [RHEA:53836]
Member: lipid-A-disaccharide synthase (EC 2.4.1.182). Genes: lpxB (SAMN04487894_106191, A0A1G6SDQ4)
  a lipid X + a UDP-2-N,3-O-bis[(3R)-3-hydroxyacyl]-alpha-D-glucosamine = a lipid A disaccharide + UDP + H(+) [RHEA:67828]

Pathway: LPS lipid A biosynthesis (bacterial outer membrane biogenesis) in Niabella drilacis.
